Organism: Vibrio agarilyticus. Proteins placed by automatic annotation (unreviewed entries).

Sub-pathway: protoheme from protoporphyrin-IX
Step 1 of 1: protoporphyrin ferrochelatase (EC 4.98.1.1); coproporphyrin ferrochelatase (EC 4.99.1.9). Genes: hemH (HGP28_01670, A0A7X8TMQ5)
  heme b + 2 H(+) = protoporphyrin IX + Fe(2+) [RHEA:22584]
  Fe-coproporphyrin III + 2 H(+) = coproporphyrin III + Fe(2+) [RHEA:49572]

Not placed at a step:
Other members. Genes: HGP28_12235 (A0A7X8YHM6)

Pathway: protoheme biosynthesis (porphyrin-containing compound metabolism) in Vibrio agarilyticus.
